# Autophagy - other - Lottia gigantea (owl limpet)
KEGG pathway lgi04136
Organism: Lottia gigantea (owl limpet) (Eukaryotes > Animals > other Protostomes > Mollusks)
Genes are placed on KEGG's reference pathway by orthology. The organism may not use every step.
Class: Cellular Processes > Transport and catabolism

[Interactions and regulation (reference wiring, genes placed by orthology)]
  LOTGIDRAFT_230228 [RAPTOR] binds LOTGIDRAFT_214800 [MTOR].
  LOTGIDRAFT_214800 [MTOR] binds LOTGIDRAFT_212084 [MLST8].
  The complex of LOTGIDRAFT_230228 [RAPTOR] + LOTGIDRAFT_214800 [MTOR] + LOTGIDRAFT_212084 [MLST8] inhibits the complex of LOTGIDRAFT_117004 [ULK2] + LOTGIDRAFT_228548 [ATG13] + LOTGIDRAFT_187630 [ATG101] by phosphorylation.
  The complex of LOTGIDRAFT_230228 [RAPTOR] + LOTGIDRAFT_214800 [MTOR] + LOTGIDRAFT_212084 [MLST8] activates LOTGIDRAFT_232515 [IGBP1].
  LOTGIDRAFT_232515 [IGBP1] activates LOTGIDRAFT_184125 [PPP2C].
  LOTGIDRAFT_184125 [PPP2C] inhibits the complex of LOTGIDRAFT_117004 [ULK2] + LOTGIDRAFT_228548 [ATG13] + LOTGIDRAFT_187630 [ATG101] by dephosphorylation.
  LOTGIDRAFT_117004 [ULK2] activates LOTGIDRAFT_228548 [ATG13].
  LOTGIDRAFT_228548 [ATG13] binds LOTGIDRAFT_187630 [ATG101].
  LOTGIDRAFT_181298 [PIK3C3]/LOTGIDRAFT_194469 [PIK3C3] activates 1-Phosphatidyl-D-myo-inositol by phosphorylation.
  LOTGIDRAFT_67210 [ATG10L] activates LOTGIDRAFT_106494 [ATG12].
  LOTGIDRAFT_203132 [ATG5] binds LOTGIDRAFT_106494 [ATG12].
  LOTGIDRAFT_120226 [ATG16L1] binds the complex of LOTGIDRAFT_106494 [ATG12] + LOTGIDRAFT_203132 [ATG5].
  The complex of LOTGIDRAFT_120226 [ATG16L1] + LOTGIDRAFT_106494 [ATG12] + LOTGIDRAFT_203132 [ATG5] indirectly activates LOTGIDRAFT_182626 [GABARAP]/LOTGIDRAFT_233504 [GABARAP].
  The complex of LOTGIDRAFT_120226 [ATG16L1] + LOTGIDRAFT_106494 [ATG12] + LOTGIDRAFT_203132 [ATG5] activates LOTGIDRAFT_116221 [ATG3].
  LOTGIDRAFT_116221 [ATG3] activates LOTGIDRAFT_182626 [GABARAP]/LOTGIDRAFT_233504 [GABARAP].
  LOTGIDRAFT_118175 [ATG4]/LOTGIDRAFT_187088 [ATG4] activates LOTGIDRAFT_182626 [GABARAP]/LOTGIDRAFT_233504 [GABARAP].
  LOTGIDRAFT_118175 [ATG4]/LOTGIDRAFT_187088 [ATG4] inhibits the complex of LOTGIDRAFT_182626 [GABARAP]/LOTGIDRAFT_233504 [GABARAP] + Phosphatidylethanolamine.
  LOTGIDRAFT_116619 [ATG7] activates LOTGIDRAFT_106494 [ATG12] and LOTGIDRAFT_182626 [GABARAP]/LOTGIDRAFT_233504 [GABARAP].

[Genes]
  LOTGIDRAFT_230228: hypothetical protein [K07204]
  LOTGIDRAFT_214800: hypothetical protein [K07203; EC 2.7.11.1]
  LOTGIDRAFT_212084: hypothetical protein [K08266]
  LOTGIDRAFT_117004: hypothetical protein [K08269; EC 2.7.11.1]
  LOTGIDRAFT_228548: hypothetical protein [K08331]
  LOTGIDRAFT_187630: hypothetical protein [K19730]
  LOTGIDRAFT_232515: hypothetical protein [K17606]
  LOTGIDRAFT_184125: hypothetical protein [K04382; EC 3.1.3.16]
  LOTGIDRAFT_137839: hypothetical protein [K17907]
  LOTGIDRAFT_197758: hypothetical protein [K17906]
  LOTGIDRAFT_185236: hypothetical protein [K17908]
  LOTGIDRAFT_226844: hypothetical protein [K08334]
  LOTGIDRAFT_181298: hypothetical protein [K00914; EC 2.7.1.137]
  LOTGIDRAFT_194469: hypothetical protein [K00914; EC 2.7.1.137]
  LOTGIDRAFT_132962: hypothetical protein [K08333; EC 2.7.11.1]
  LOTGIDRAFT_106494: hypothetical protein [K08336]
  LOTGIDRAFT_203132: hypothetical protein [K08339]
  LOTGIDRAFT_120226: hypothetical protein [K17890]
  LOTGIDRAFT_116619: hypothetical protein [K08337]
  LOTGIDRAFT_67210: hypothetical protein [K17888]
  LOTGIDRAFT_116221: hypothetical protein [K08343]
  LOTGIDRAFT_182626: hypothetical protein [K08341]
  LOTGIDRAFT_233504: hypothetical protein [K08341]
  LOTGIDRAFT_118175: hypothetical protein [K08342; EC 3.4.22.-]
  LOTGIDRAFT_187088: hypothetical protein [K08342; EC 3.4.22.-]
